Pathway: Integrated stress response (ISR) signaling pathway - Methylocapsa polymorpha
KEGG pathway mpol04156
Organism: Methylocapsa polymorpha (Prokaryotes > Bacteria > Alphaproteobacteria > Methylocapsa)
Projected from a reference pathway through KEGG orthologs, so not all of it need apply to this organism.
Class: Cellular Processes > Cell growth and death

## Genes
htpG (RZS28_03085): (GenBank) molecular chaperone HtpG [K04079]
RZS28_00175: tRNA-Ile [K14230]
RZS28_04060: tRNA-Met [K14230]
RZS28_04345: tRNA-Met [K14230]
RZS28_08400: tRNA-Met [K14230]
dnaK (RZS28_10085): (GenBank) molecular chaperone DnaK [K04043]
groL (RZS28_02445): (GenBank) chaperonin GroEL [K04077; EC 5.6.1.7]
groL (RZS28_04245): (GenBank) chaperonin GroEL [K04077; EC 5.6.1.7]
RZS28_16245: gamma-glutamylcyclotransferase [K07232; EC 4.3.2.7]
